1,6-anhydro-N-acetylmuramate degradation in Candidatus Nucleicultrix amoebiphila FS5

Class: Amino-sugar metabolism. Proteins placed by automatic annotation (unreviewed entries).

Member: anhydro-N-acetylmuramic acid kinase (EC 2.7.1.170). Genes: anmK (GQ61_01125, A0A1W6N2R9)
  1,6-anhydro-N-acetyl-beta-muramate + ATP + H2O = N-acetyl-D-muramate 6-phosphate + ADP + H(+) [RHEA:24952]
